GMP biosynthesis in Faecalibacillus faecis

Class: Purine metabolism. Proteins placed by automatic annotation (unreviewed entries).

Sub-pathway: GMP from XMP (L-Gln route)
Step 1 of 1: GMP synthase (glutamine-hydrolyzing) (EC 6.3.5.2). Genes: guaA (C7U55_02775, A0A2T3G2I2)
  XMP + L-glutamine + ATP + H2O = GMP + L-glutamate + AMP + diphosphate + 2 H(+) [RHEA:11680]
